One subsystem of EMBL GEMs Actinophytocola xanthii 11 183, a genome-scale metabolic model of Actinophytocola xanthii 11 183: 11 reactions and 12 genes.
The model file names no subsystems; reactions are grouped by the subsystem or pathway that their identifiers have in BiGG, VMH, KEGG or MetaCyc, so a group may be only a fragment of its pathway.

- Acetate + ATP ⇌ Acetyl phosphate + ADP in the cytosol. Acetate kinase (EC 2.7.2.15), encoded by WP_075128160.1.
- Acetate + ATP + CoA → Acetyl-CoA + AMP + Diphosphate in the cytosol. Acetyl-CoA synthetase (EC 6.2.1.1), encoded by WP_075125989.1 or WP_075127198.1.
- Acetaldehyde + CoA + NAD+ ⇌ Acetyl-CoA + H+ + NADH in the cytosol. Acetaldehyde dehydrogenase (acetylating) (EC 1.2.1.10), encoded by WP_083661260.1.
- Acetyl-CoA + 2 H+ + 2 NADH → CoA + Ethanol + 2 NAD+ in the cytosol. Acetaldehyde dehydrogenase, encoded by WP_083661260.1.
- Ethanol + NAD+ ⇌ Acetaldehyde + H+ + NADH in the cytosol. Alcohol dehydrogenase (ethanol) (EC 1.1.1.71), encoded by WP_075123440.1 or WP_075124907.1 or WP_075126422.1 or WP_083661260.1.
- Acetaldehyde + H+ + NADH → Ethanol + NAD+ in the cytosol. Alcohol dehydrogenase  reverse rxn  acetaldehyde   ethanol (EC 1.1.1.71), encoded by WP_075124907.1 or WP_083661260.1.
- Reduced glutathione + D-Lactaldehyde + NAD+ ⇌ H+ + (R)-S-Lactoylglutathione + NADH in the cytosol. D-Lactaldehyde NAD+ oxidoreductase (glutathione-formylating), encoded by WP_075123440.1 or WP_075127026.1.
- D-Lactate + NAD+ ⇌ H+ + NADH + Pyruvate in the cytosol. D-lactate dehydrogenase (EC 1.1.1.28), encoded by WP_075125885.1.
- CoA + H+ + Pyruvate + Flavodoxin (oxidized) - obsolete → Acetyl-CoA + CO2 + Flavodoxin (reduced) - obsolete in the cytosol. Pyruvate flavodoxin oxidoreductase (EC 1.2.7.-, 1.2.7.1), encoded by WP_075125797.1 and WP_075130021.1.
- H+ + Pyruvate → Acetaldehyde + CO2 in the cytosol. Pyruvate decarboxylase (EC 4.1.1.1), encoded by WP_075123440.1.
- L-Lactate + 2 Ferricytochrome c → Pyruvate + 2 Ferrocytochrome c C42H53FeN8O6S2 in the cytosol. L LACD, encoded by WP_075126232.1.

Subsystem: Pyruvate metabolism